Pathway: Styrene degradation - Brachybacterium sp. SGAir0954
KEGG pathway brr00643
Organism: Brachybacterium sp. SGAir0954 (Prokaryotes > Bacteria > Actinomycetota > Brachybacterium)
Projected from a reference pathway through KEGG orthologs, so not all of it need apply to this organism.
Class: Metabolism > Xenobiotics biodegradation and metabolism

## Reactions
  Acrylamide => Acrylic acid. Acrylic acid + Ammonia <=> Acrylamide + H2O (R05551, EC 3.5.1.4). Catalysed by amidase: C1N80_00930, C1N80_12700.
  3-Vinylcatechol => 2-Hydroxy-6-oxoocta-2,4,7-trienoate. 3-Vinylcatechol + Oxygen <=> 2-Hydroxy-6-oxoocta-2,4,7-trienoate (R05404, EC 1.13.11.2). Catalysed by catechol 2,3-dioxygenase: C1N80_02105.
  2-Phenylacetamide => Phenylacetic acid. 2-Phenylacetamide + H2O <=> Phenylacetic acid + Ammonia (R02540, EC 3.5.1.4). Catalysed by amidase: C1N80_00930, C1N80_12700.
